Paraburkholderia_fungorum_MAG_04_testmultiplegenomes (TheMEMOLab/SalmonMicrobialGenomeAtlas_SMGA): Fructose and mannose metabolism
Organism: Paraburkholderia fungorum
12 reactions and 16 genes.

- D-Fructose 1-phosphate <=> Dihydroxyacetone phosphate + D-Glyceraldehyde in the cytosol. D-Fructose 1-Phosphate D-Glyceraldehyde-3-Phosphate-Lyase (EC 4.1.2.13), encoded by Paraburkholderia_fungorum_MAG_04__testmultiplegenomes.RAST.CDS.5880.
- GTP + H+ + D-Mannose 1-phosphate => GDP-alpha-D-mannose(2-) + Diphosphate in the cytosol. mannose-1-phosphate guanylyltransferase (EC 2.7.7.13), encoded by Paraburkholderia_fungorum_MAG_04__testmultiplegenomes.RAST.CDS.2582 or Paraburkholderia_fungorum_MAG_04__testmultiplegenomes.RAST.CDS.7233 or Paraburkholderia_fungorum_MAG_04__testmultiplegenomes.RAST.CDS.5231.
- GDP-alpha-D-mannose(2-) => GDP-4-dehydro-6-deoxy-alpha-D-mannose(2-) + H2O in the cytosol. GDP-D-Mannose Dehydratase (EC 4.2.1.47), encoded by Paraburkholderia_fungorum_MAG_04__testmultiplegenomes.RAST.CDS.7237 or Paraburkholderia_fungorum_MAG_04__testmultiplegenomes.RAST.CDS.2569.
- GDP-4-dehydro-6-deoxy-alpha-D-mannose(2-) + H+ + NADPH => GDP-L-fucose(2-) + NADP+ in the cytosol. GDP-L-Fucose Synthase (EC 1.1.1.271), encoded by Paraburkholderia_fungorum_MAG_04__testmultiplegenomes.RAST.CDS.7238.
- GDP + H+ + D-Mannose 1-phosphate => GDP-alpha-D-mannose(2-) + phosphate in the cytosol. Mannose-1-Phosphate Guanylyltransferase (GDP) (EC 2.7.7.22), encoded by Paraburkholderia_fungorum_MAG_04__testmultiplegenomes.RAST.CDS.5231 or Paraburkholderia_fungorum_MAG_04__testmultiplegenomes.RAST.CDS.7233 or Paraburkholderia_fungorum_MAG_04__testmultiplegenomes.RAST.CDS.2582.
- D-Mannose <=> D-Fructose in the cytosol. mannose isomerase, encoded by Paraburkholderia_fungorum_MAG_04__testmultiplegenomes.RAST.CDS.5146.
- ATP + D-Fructose => ADP + D-Fructose 6-phosphate + H+ in the cytosol. Hexokinase (D-Fructose:ATP) (EC 2.7.1.1, 2.7.1.4), encoded by Paraburkholderia_fungorum_MAG_04__testmultiplegenomes.RAST.CDS.5145.
- D-Fructose 6-phosphate + phosphate => Acetyl phosphate + D-Erythrose 4-phosphate + H2O in the cytosol. D-Fructose-6-phosphate D-erythrose-4-phosphate-lyase, encoded by Paraburkholderia_fungorum_MAG_04__testmultiplegenomes.RAST.CDS.4384.
- D-Mannose 6-phosphate <=> D-Fructose 6-phosphate in the cytosol. Mannose-6-Phosphate Isomerase (EC 5.3.1.8), encoded by Paraburkholderia_fungorum_MAG_04__testmultiplegenomes.RAST.CDS.2281 or Paraburkholderia_fungorum_MAG_04__testmultiplegenomes.RAST.CDS.987 or Paraburkholderia_fungorum_MAG_04__testmultiplegenomes.RAST.CDS.2582 or Paraburkholderia_fungorum_MAG_04__testmultiplegenomes.RAST.CDS.5231 or Paraburkholderia_fungorum_MAG_04__testmultiplegenomes.RAST.CDS.465 or Paraburkholderia_fungorum_MAG_04__testmultiplegenomes.RAST.CDS.7233.
- D-glucose <=> D-Fructose in the cytosol. xylose isomerase (EC 5.3.1.5), encoded by Paraburkholderia_fungorum_MAG_04__testmultiplegenomes.RAST.CDS.9209.
- D-Mannose 1-phosphate <=> D-Mannose 6-phosphate in the cytosol. Phosphomannomutase (EC 5.4.2.8), encoded by Paraburkholderia_fungorum_MAG_04__testmultiplegenomes.RAST.CDS.487.
- NAD+ + D-glucitol => D-Fructose + H+ + NADH in the cytosol. D-Sorbitol Dehydrogenase (D-Fructose Producing) (EC 1.1.1.14, 1.1.1.15), encoded by Paraburkholderia_fungorum_MAG_04__testmultiplegenomes.RAST.CDS.8672.

Genes: Paraburkholderia_fungorum_MAG_04__testmultiplegenomes.RAST.CDS.4384, Paraburkholderia_fungorum_MAG_04__testmultiplegenomes.RAST.CDS.5880, Paraburkholderia_fungorum_MAG_04__testmultiplegenomes.RAST.CDS.7238, Paraburkholderia_fungorum_MAG_04__testmultiplegenomes.RAST.CDS.7237, Paraburkholderia_fungorum_MAG_04__testmultiplegenomes.RAST.CDS.2569, Paraburkholderia_fungorum_MAG_04__testmultiplegenomes.RAST.CDS.5145, Paraburkholderia_fungorum_MAG_04__testmultiplegenomes.RAST.CDS.2582, Paraburkholderia_fungorum_MAG_04__testmultiplegenomes.RAST.CDS.7233, Paraburkholderia_fungorum_MAG_04__testmultiplegenomes.RAST.CDS.5231, Paraburkholderia_fungorum_MAG_04__testmultiplegenomes.RAST.CDS.2281, Paraburkholderia_fungorum_MAG_04__testmultiplegenomes.RAST.CDS.987, Paraburkholderia_fungorum_MAG_04__testmultiplegenomes.RAST.CDS.465, Paraburkholderia_fungorum_MAG_04__testmultiplegenomes.RAST.CDS.5146, Paraburkholderia_fungorum_MAG_04__testmultiplegenomes.RAST.CDS.487, Paraburkholderia_fungorum_MAG_04__testmultiplegenomes.RAST.CDS.8672, Paraburkholderia_fungorum_MAG_04__testmultiplegenomes.RAST.CDS.9209